Glycerol degradation via glycerol kinase pathway in Dysgonomonas hofstadii

Class: Polyol metabolism. Proteins placed by automatic annotation (unreviewed entries).

Sub-pathway: sn-glycerol 3-phosphate from glycerol
Step 1 of 1: glycerol kinase (EC 2.7.1.30). Genes: glpK (GGR21_000895, A0A840CLT8)
  glycerol + ATP = sn-glycerol 3-phosphate + ADP + H(+) [RHEA:21644]
